Pentose phosphate pathway in Mycolicibacterium moriokaense

Class: Carbohydrate degradation. Proteins placed by automatic annotation (unreviewed entries).

Sub-pathway: D-glyceraldehyde 3-phosphate and beta-D-fructose 6-phosphate from D-ribose 5-phosphate and D-xylulose 5-phosphate (non-oxidative stage)
Step 2 of 3: transaldolase (EC 2.2.1.2). Genes: tal (C8E89_105200, A0A318HIV8)
  D-sedoheptulose 7-phosphate + D-glyceraldehyde 3-phosphate = D-erythrose 4-phosphate + beta-D-fructose 6-phosphate [RHEA:17053]

Sub-pathway: D-ribulose 5-phosphate from D-glucose 6-phosphate (oxidative stage)
Step 1 of 3: glucose-6-phosphate dehydrogenase (NADP(+)) (EC 1.1.1.49); glucose-6-phosphate dehydrogenase [NAD(P)(+)] (EC 1.1.1.363). Genes: zwf (C8E89_118121, A0A318HG61), zwf (C8E89_105199, A0A318HJ19)
  D-glucose 6-phosphate + NADP(+) = 6-phospho-D-glucono-1,5-lactone + NADPH + H(+) [RHEA:15841]
Step 2 of 3: 6-phosphogluconolactonase (EC 3.1.1.31). Genes: pgl (C8E89_105197, A0A318HNI4)
  6-phospho-D-glucono-1,5-lactone + H2O = 6-phospho-D-gluconate + H(+) [RHEA:12556]
Step 3 of 3: phosphogluconate dehydrogenase (NADP(+)-dependent, decarboxylating) (EC 1.1.1.44). Genes: C8E89_103222 (A0A318HKB5)
  6-phospho-D-gluconate + NADP(+) = D-ribulose 5-phosphate + CO2 + NADPH [RHEA:10116]
